Organism: Mus musculus (translated from human by orthology)
Evidence: text mining, prediction, high-throughput screens or automatic expansion of pathway diagrams; not curated as such by hand

Text-mined or predicted regulation:
Transcription factors without a cited paper, each regulates transcription of [this gene product]: Ets1 [PAZAR, DoRothEA confidence D]; Fos, Gata2, Jun [ENCODE-proximal]

Target: Tm2d2
Identifier: Q8R0I4
Protein name: TM2 domain-containing protein 2